Thiamine metabolism - Varroa jacobsoni
KEGG pathway vja00730
Organism: Varroa jacobsoni (Eukaryotes > Animals > other Arthropods > Chelicerates)
The steps and any description are KEGG's general ones. This genome's genes are matched to them by orthology.
Class: Metabolism > Metabolism of cofactors and vitamins

[Reactions]
  Thiamin monophosphate => Thiamine. Thiamin monophosphate + H2O <=> Thiamine + Orthophosphate (R02135, EC 3.1.3.1, 3.1.3.2). Catalysed by alkaline phosphatase: 111258644, 111259133; low molecular weight phosphotyrosine protein phosphatase: 111263937.
  Thiamine => Thiamin diphosphate. ATP + Thiamine <=> AMP + Thiamin diphosphate (R00619, EC 2.7.6.2). Catalysed by thiamine pyrophosphokinase: 111261465.
  Thiamin diphosphate => Thiamin triphosphate. Thiamin diphosphate + ADP <=> Thiamin triphosphate + AMP (R11319, EC 2.7.4.3). Catalysed by adenylate kinase: Ak2 (111270417), 111273395, Ak1 (111273882).
  [Enzyme]-cysteine + L-Cysteine => [Enzyme]-S-sulfanylcysteine. [Enzyme]-cysteine + L-Cysteine <=> [Enzyme]-S-sulfanylcysteine + L-Alanine (R07460, EC 2.8.1.7). Catalysed by cysteine desulfurase: 111267828.
